Vitamin A metabolism in Vulpes vulpes
Subsystem of 9627 (GEMsforTrophicLevels), a genome-scale metabolic model of Vulpes vulpes. It holds 9 reactions and 7 genes.

reaction | equation | compartment | EC | gene rule | PMID
Lecithin Retinol Acyltransferase | PC-LD pool + retinol → 2-lysolecithin pool + retinyl-ester | cytosol | - | LRAT | 14596594, 1503811, 15474300
Lecithin Retinol Acyltransferase (11-Cis) | 11-cis-retinol + PC-LD pool → 2-lysolecithin pool + retinyl-ester | cytosol | 1.14.14.1 | - | 1503811
Lecithin Retinol Acyltransferase (9-Cis) | 9-cis-retinol + PC-LD pool → 2-lysolecithin pool + Fatty Acid 9-Cis-Retinol | cytosol | 5.4.99.7 | - | 1503811
Retinol Dehydrogenase (9-Cis, NADPH) | 9-cis-retinol + NADP+ → 9-cis-retinal + H+ + NADPH | cytosol | 1.1.1.105 | RDH11 or RDH12 or RDH13 or RDH14 or SDR16C5 or RDH8 | 12226107, 12372410, 12435598, 1503811, 15258582, 15322982
RE1906 | 9-cis-retinal + H+ + NADPH + O2 → 4-OH-retinal + H2O + NADP+ | cytosol | 2.5.1.18 | - | 9647871
RE1905 | 11-cis-retinal + H+ + NADPH + O2 → 4-OH-9-cis-retinal + H2O + NADP+ | cytosol | 2.5.1.18 | - | 9647871
RE2152 | H2O + 2 NAD+ + Vitamin A2 ⇌ 3 H+ + 2 NADH + All-Trans-3,4-Didehydroretinoate | cytosol | 1.14.99.1 | - | 9647871
RE2250 | 13,14-Epoxy-Retinol ⇌ 14-Hydroxy-4,14-Retro-Retinol | cytosol | 2.1.1.6 | - | 9647871
RE2452 | H2O + 13,14-Epoxy-Retinol ⇌ 13,14-Dihydroxy-Retinol | cytosol | - | - | 7642543

Genes: LRAT, RDH11, RDH12, RDH13, RDH14, SDR16C5, RDH8